Pathway: Lipoic acid metabolism - Mycoplasmopsis cynos
KEGG pathway mcy00785
Organism: Mycoplasmopsis cynos (Prokaryotes > Bacteria > Mycoplasmatota > Mycoplasmopsis)
The steps and any description are KEGG's general ones. This genome's genes are matched to them by orthology.
Class: Metabolism > Metabolism of cofactors and vitamins

## Pyruvate oxidation, pyruvate => acetyl-CoA (module M00307, complete in this genome)
(1) Pyruvate + Thiamin diphosphate => 2-(alpha-Hydroxyethyl)thiamine diphosphate. Pyruvate + Thiamin diphosphate <=> 2-(alpha-Hydroxyethyl)thiamine diphosphate + CO2 (R00014, EC 1.2.4.1). Catalysed by pyruvate dehydrogenase E1 component subunit alpha: MCYN0511 (MCYN_0511); pyruvate dehydrogenase E1 component subunit beta: MCYN0510 (MCYN_0510).
(2) 2-(alpha-Hydroxyethyl)thiamine diphosphate + Enzyme N6-(lipoyl)lysine <=> [Dihydrolipoyllysine-residue acetyltransferase] S-acetyldihydrolipoyllysine + Thiamin diphosphate (R03270, EC 1.2.4.1). Catalysed by pyruvate dehydrogenase E1 component subunit alpha: MCYN0511; pyruvate dehydrogenase E1 component subunit beta: MCYN0510.
(3) [Dihydrolipoyllysine-residue acetyltransferase] S-acetyldihydrolipoyllysine => Acetyl-CoA + Enzyme N6-(dihydrolipoyl)lysine. Acetyl-CoA + Enzyme N6-(dihydrolipoyl)lysine <=> CoA + [Dihydrolipoyllysine-residue acetyltransferase] S-acetyldihydrolipoyllysine (R02569, EC 2.3.1.12). Catalysed by pyruvate dehydrogenase E2 component (dihydrolipoyllysine-residue acetyltransferase): MCYN0509 (MCYN_0509).
  Alternative to steps 1-3: Pyruvate => Acetyl-CoA. Pyruvate + CoA + NAD+ <=> Acetyl-CoA + CO2 + NADH + H+ (R00209, EC 1.2.1.104). Catalysed by pyruvate dehydrogenase E1 component subunit alpha: MCYN0511; pyruvate dehydrogenase E1 component subunit beta: MCYN0510; dihydrolipoyl dehydrogenase: MCYN0508 (MCYN_0508); pyruvate dehydrogenase E2 component (dihydrolipoyllysine-residue acetyltransferase): MCYN0509.
(4) Enzyme N6-(dihydrolipoyl)lysine <=> Enzyme N6-(lipoyl)lysine. Enzyme N6-(dihydrolipoyl)lysine + NAD+ <=> Enzyme N6-(lipoyl)lysine + NADH + H+ (R07618, EC 1.8.1.4). Catalysed by dihydrolipoyl dehydrogenase: MCYN0508.

## Further reactions
  Dihydrolipoylprotein <=> Lipoylprotein. Dihydrolipoylprotein + NAD+ <=> Lipoylprotein + NADH + H+ (R03815, EC 1.8.1.4). Catalysed by dihydrolipoyl dehydrogenase: MCYN0508.
  (R)-Lipoate => Lipoyl-AMP. ATP + (R)-Lipoate <=> Diphosphate + Lipoyl-AMP (R07770, EC 6.3.1.20). Catalysed by lipoate---protein ligase: MCYN0409 (MCYN_0409).
  Octanoic acid => [Lipoyl-carrier protein E2]-N6-octanoyl-L-lysine. ATP + Octanoic acid + Lipoyl-carrier protein E2 <=> [Lipoyl-carrier protein E2]-N6-octanoyl-L-lysine + AMP + Diphosphate (R12429, EC 6.3.1.20). Catalysed by lipoate---protein ligase: MCYN0409.
  (R)-Lipoate => Lipoylprotein. ATP + (R)-Lipoate + Glycine cleavage system H <=> Lipoylprotein + AMP + Diphosphate (R12433, EC 6.3.1.20). Catalysed by lipoate---protein ligase: MCYN0409.
  Dihydrolipoate => Dihydrolipoyl-AMP. ATP + Dihydrolipoate <=> Dihydrolipoyl-AMP + Diphosphate (R12434). Catalysed by lipoate---protein ligase: MCYN0409.
  (R)-Lipoate => Enzyme N6-(lipoyl)lysine. ATP + (R)-Lipoate + Lipoyl-carrier protein E2 <=> Enzyme N6-(lipoyl)lysine + AMP + Diphosphate (R12449, EC 6.3.1.20). Catalysed by lipoate---protein ligase: MCYN0409.

## Compounds on the reference map, across all species
CO2; Ammonia; Pyruvate; Acetyl-CoA; 2-Oxoglutarate; Glycine; Thiamin diphosphate; Succinyl-CoA; Tetrahydrofolate; 3-Methyl-2-oxobutanoic acid; 5,10-Methylenetetrahydrofolate; 4-Methyl-2-oxopentanoate; 2-Oxoadipate; Glutaryl-CoA; 2-Methylpropanoyl-CoA; (S)-3-Methyl-2-oxopentanoic acid; [Protein]-S8-aminomethyldihydrolipoyllysine; Octanoyl-CoA; Lipoylprotein; Dihydrolipoate; 3-Methylbutanoyl-CoA; Dihydrolipoylprotein; 2-(alpha-Hydroxyethyl)thiamine diphosphate; 3-Carboxy-1-hydroxypropyl-ThPP; Octanoyl-[acp]; [Dihydrolipoyllysine-residue succinyltransferase] S-glutaryldihydrolipoyllysine; Octanoic acid; Enzyme N6-(lipoyl)lysine; Enzyme N6-(dihydrolipoyl)lysine; 3-Methyl-1-hydroxybutyl-ThPP; [Dihydrolipoyllysine-residue (2-methylpropanoyl)transferase] S-(3-methylbutanoyl)dihydrolipoyllysine; 2-Methyl-1-hydroxypropyl-ThPP; [Dihydrolipoyllysine-residue (2-methylpropanoyl)transferase] S-(2-methylpropanoyl)dihydrolipoyllysine; 2-Methyl-1-hydroxybutyl-ThPP; [Dihydrolipoyllysine-residue (2-methylpropanoyl)transferase] S-(2-methylbutanoyl)dihydrolipoyllysine; (S)-2-Methylbutanoyl-CoA; Lipoyl-AMP; (R)-Lipoate; [Dihydrolipoyllysine-residue succinyltransferase] S-succinyldihydrolipoyllysine; [Dihydrolipoyllysine-residue acetyltransferase] S-acetyldihydrolipoyllysine; [Glycine cleavage system H]-N6-octanoyl-L-lysine; [Lipoyl-carrier protein E2]-N6-octanoyl-L-lysine; Dihydrolipoyl-AMP; 4-Carboxy-1-hydroxybutyryl-ThPP

## Modules complete in this genome
  Pyruvate oxidation, pyruvate => acetyl-CoA (M00307)

## Related pathways
  Citrate cycle (TCA cycle); Glycine, serine and threonine metabolism; Valine, leucine and isoleucine degradation; Lysine degradation; Pyruvate metabolism
